Organism: Microlunatus sagamiharensis. Proteins placed by automatic annotation (unreviewed entries).

Sub-pathway: (4-hydroxyphenyl)pyruvate from prephenate (NAD(+) route)
Step 1 of 1: prephenate dehydrogenase (EC 1.3.1.12). Genes: SAMN04488544_1443 (A0A1H2M5X0)
  prephenate + NAD(+) = 3-(4-hydroxyphenyl)pyruvate + CO2 + NADH [RHEA:13869]

Pathway: L-tyrosine biosynthesis (amino-acid biosynthesis) in Microlunatus sagamiharensis.
